# NLK
Organism: Homo sapiens
Modification: phosphorylation
Evidence: text mining, prediction, high-throughput screens or automatic expansion of pathway diagrams; not curated as such by hand; the effect may be indirect
Protein name: Serine/threonine-protein kinase NLK

Proteins and sites reported downstream:
HDAC1: Ser421 [Sparser; PMID 29803790, 30875794]
HSPB1: Ser82 [RLIMS-P, Sparser; PMID 24816797]
NFATC4: Ser272 [PhosphoNetworks]; Ser289 [PhosphoNetworks]
NLK: Thr298 [Reactome]
PRKACA: Thr198 [PhosphoNetworks]
SRF: Ser101 [Sparser; PMID 35013153]